Organism: Chlamydomonas reinhardtii
Source: MapMan bin assignment (PLAZA 5.0)

Bifunctional molybdopterin adenylyltransferase and molybdenumtransferase (1):
CHLRE_10g451400v5

MapMan bin: Coenzyme metabolism > molybdenum cofactor biosynthesis > molybdenum ion insertion
Identifier: 7.1.3
Parent bin: Coenzyme metabolism > molybdenum cofactor biosynthesis
Child terms with annotated genes: Coenzyme metabolism > molybdenum cofactor biosynthesis > molybdenum ion insertion > bifunctional molybdopterin adenylyltransferase and molybdenumtransferase (CNX1) (1)
